mannitol biosynthesis

Organism: Zea mays CML52
Source: MaizeGDB_E2P2_CML52 E2P2 pathway table (computationally predicted pathway/genome database)

Identifier: PWY-3881
Pathway class: Alditol Biosynthesis
Evidence in the reference record: computational

Summary (from the reference record of this pathway):
Mannitol, a six carbon polyol, is the most widely distributed sugar alcohol in nature and has been reported in more than 100 species of vascular plants. Mannitol is known as a 'compatible solute' because its accumulation does not interfere with normal metabolism. High compatible solute concentrations prevent loss of water or balance salt accumulation; however protection may also occur at concentrations too low for significant osmotic effects. It has been suggested that sugar alcohols, because of their water-like hydroxyl groups, may mimic the structure of water and maintain an artificial sphere of hydration around macromolecules. They have also been postulated as scavengers of activated oxygen species preventing peroxidation of lipids and resulting cell damage. In plants, mannitol comprises a significant portion of the soluble carbohydrates in many species. Mannitol synthesis occurs simultaneously with either sucrose synthesis or with raffinose saccharide synthesis. To date no plants have been found that only produce mannitol. Mannitol is a major photosynthetic product and form of transportable carbohydrate comprising 10 to 60% of the soluble carbohydrates. Additionally, mannitol-producing plants exhibit a high degree of salt tolerance. In higher plants, mannitol biosynthesis occurs via the isomerization of fructose-6-phosphate to mannose-6-phosphate which is in turn converted to mannitol-1-phosphate by the NADPH-dependent mannose-6-phosphate reductase, M6PR. The final step of conversion of mannitol-1-phosphate to mannitol is irreversible. Interestingly, transgenic Arabidopsis plants overexpressing Apium graveolens M6PR were shown to produce mannitol but also a mannitol-derivative: 1-O-β-D-glucopyranosyl-D-mannitol (GPM), one of two constituents of the industrial sweetener isomalt. Incidentally, these transgenic plants were also shown to have increased salt-tolerance without any observed phenotypical defects.

Reactions in order:
1. β-D-fructofuranose 6-phosphate <=> D-mannopyranose 6-phosphate (EC 5.3.1.8; MANNPISOM-RXN)
   enzyme: mannose-6-phosphate isomerase, encoded by Zm00019ab121500, Zm00019ab157810, Zm00019ab323040
2. D-mannopyranose 6-phosphate + NADPH + H+ => NADP+ + D-mannitol 1-phosphate (EC 1.1.1.224; MANNOSE-6-PHOSPHATE-6-REDUCTASE-RXN)
   enzyme: mannose-6-phosphate 6-reductase, encoded by Zm00019ab198720
3. H2O + D-mannitol 1-phosphate => phosphate + D-mannitol (EC 3.1.3.22; MANNITOL-1-PHOSPHATASE-RXN)
   enzyme: mannitol-1-phosphatase, encoded by Zm00019ab109680

Genes (5): Zm00019ab121500, Zm00019ab157810, Zm00019ab323040, Zm00019ab198720, Zm00019ab109680
